Organism: Pseudarthrobacter enclensis. Proteins placed by automatic annotation (unreviewed entries).

Sub-pathway: (R)-pantoate from 3-methyl-2-oxobutanoate
Step 1 of 2: 3-methyl-2-oxobutanoate hydroxymethyltransferase (EC 2.1.2.11). Genes: panB (AS031_05075, A0A0V8IRT0)
  (6R)-5,10-methylene-5,6,7,8-tetrahydrofolate + 3-methyl-2-oxobutanoate + H2O = 2-dehydropantoate + (6S)-5,6,7,8-tetrahydrofolate [RHEA:11824]

Sub-pathway: beta-alanine from L-aspartate
Step 1 of 1: aspartate 1-decarboxylase (EC 4.1.1.11). Genes: panD (AS031_10255, A0A0V8IQG9)
  L-aspartate + H(+) = beta-alanine + CO2 [RHEA:19497]

Sub-pathway: (R)-pantothenate from (R)-pantoate and beta-alanine
Step 1 of 1: pantoate--beta-alanine ligase (AMP-forming) (EC 6.3.2.1). Genes: panC (AS031_11375, A0A0V8IMK9)
  (R)-pantoate + beta-alanine + ATP = (R)-pantothenate + AMP + diphosphate + H(+) [RHEA:10912]

Pathway: (R)-pantothenate biosynthesis (cofactor biosynthesis) in Pseudarthrobacter enclensis.
